L-arginine biosynthesis in Mesorhizobium erdmanii

Class: Amino-acid biosynthesis. Proteins placed by automatic annotation (unreviewed entries).

Sub-pathway: N(2)-acetyl-L-ornithine from L-glutamate
Step 1 of 4: amino-acid N-acetyltransferase (EC 2.3.1.1); glutamate N-acetyltransferase (EC 2.3.1.35). Genes: argJ (EB233_08230, A0A6M7UFL0)
  L-glutamate + acetyl-CoA = N-acetyl-L-glutamate + CoA + H(+) [RHEA:24292]
  N(2)-acetyl-L-ornithine + L-glutamate = N-acetyl-L-glutamate + L-ornithine [RHEA:15349]
Step 2 of 4: acetylglutamate kinase (EC 2.7.2.8). Genes: argB (EB233_03295, A0A6M7UU73)
  N-acetyl-L-glutamate + ATP = N-acetyl-L-glutamyl 5-phosphate + ADP [RHEA:14629]
Step 3 of 4: N-acetyl-gamma-glutamyl-phosphate reductase (EC 1.2.1.38). Genes: argC (EB233_21825, A0A6M7ULU2)
  N-acetyl-L-glutamate 5-semialdehyde + phosphate + NADP(+) = N-acetyl-L-glutamyl 5-phosphate + NADPH + H(+) [RHEA:21588]
Step 4 of 4: acetylornithine transaminase (EC 2.6.1.11). Genes: argD (EB233_31945, A0A6M7UTW6)
  N(2)-acetyl-L-ornithine + 2-oxoglutarate = N-acetyl-L-glutamate 5-semialdehyde + L-glutamate [RHEA:18049]

Sub-pathway: carbamoyl phosphate from bicarbonate
Step 1 of 1: carbamoyl-phosphate synthase (glutamine-hydrolyzing) (EC 6.3.5.5). Genes: carA (EB233_12350, A0A6M7UUP5)
  hydrogencarbonate + L-glutamine + 2 ATP + H2O = carbamoyl phosphate + L-glutamate + 2 ADP + phosphate + 2 H(+) [RHEA:18633]
  L-glutamine + H2O = L-glutamate + NH4(+) [RHEA:15889]
Step 1 of 1: carbamoyl-phosphate synthase (glutamine-hydrolyzing) (EC 6.3.5.5); carbamoyl-phosphate synthase (ammonia) (EC 6.3.4.16). Genes: carB (EB233_12260, A0A6M7UHF3)
  hydrogencarbonate + L-glutamine + 2 ATP + H2O = carbamoyl phosphate + L-glutamate + 2 ADP + phosphate + 2 H(+) [RHEA:18633]
  hydrogencarbonate + NH4(+) + 2 ATP = carbamoyl phosphate + 2 ADP + phosphate + 2 H(+) [RHEA:18029]

Sub-pathway: L-arginine from L-ornithine and carbamoyl phosphate
Step 2 of 3: argininosuccinate synthase (EC 6.3.4.5). Genes: argG (EB233_04890, A0A6M7UDZ9)
  L-citrulline + L-aspartate + ATP = 2-(N(omega)-L-arginino)succinate + AMP + diphosphate + H(+) [RHEA:10932]
Step 3 of 3: argininosuccinate lyase (EC 4.3.2.1). Genes: argH (EB233_08025, A0A6M7UH98)
  2-(N(omega)-L-arginino)succinate = fumarate + L-arginine [RHEA:24020]
